AGORA2 Clostridium fimetarium DSM 9179: Folate metabolism
Organism: Clostridium fimetarium DSM 9179
19 reactions and 14 genes.

1. 4-amino-4-deoxychorismate synthase (ADCS), EC 2.6.1.85
   chorismate + L-glutamine → 4-amino-4-deoxychorismate + L-glutamate  (cytosol)
   Genes: BMY18_RS15290
   MetaNetX MNXR30623

2. dihydrofolate synthase (DHFS), EC 6.3.2.12
   ATP + Dihydropteroate + L-glutamate → ADP + 7,8-Dihydrofolate + H+ + phosphate  (cytosol)
   Genes: (BMY18_RS01970 or BMY18_RS08190) and (BMY18_RS08190 or BMY18_RS01970)
   MetaNetX MNXR32670

3. dihydrofolate reductase (DHFOR2), EC 1.5.1.3
   7,8-Dihydrofolate + NADP+ ⇌ Folate + NADPH  (cytosol)
   Genes: BMY18_RS13995
   MetaNetX MNXR2269

4. Dihydrofolate Reductase (DHFR), EC 1.5.1.3
   7,8-Dihydrofolate + H+ + NADPH ⇌ NADP+ + 5,6,7,8-Tetrahydrofolate  (cytosol)
   Genes: BMY18_RS13995
   Rhea 15012; KEGG R00939; MetaNetX MNXR97401

5. TetrahydrofolateL-glutamate gamma-ligase (ADP-forming) (FPGS_tm), EC 6.3.2.17
   ATP + L-glutamate + 5,6,7,8-Tetrahydrofolate → ADP + H+ + phosphate + Tetrahydrofolyl-[Glu](2)  (cytosol)
   Genes: (BMY18_RS01970 or BMY18_RS08190) and (BMY18_RS01970 or BMY18_RS08190)
   MetaNetX MNXR82872

6. Formate-Tetrahydrofolate Ligase (FTHFL), EC 6.3.2.17
   ATP + Formate + 5,6,7,8-Tetrahydrofolate → 10-Formyltetrahydrofolate + ADP + phosphate  (cytosol)
   Genes: BMY18_RS02890
   MetaNetX MNXR2319

7. Folylpolyglutamate Synthetase (10Fthf) (FPGS7), EC 6.3.2.17
   10-Formyltetrahydrofolate + ATP + 4 L-glutamate → 10-formyltetrahydrofolate-[Glu](5) + ADP + 3 H2O + H+ + phosphate  (cytosol)
   Genes: (BMY18_RS01970 or BMY18_RS08190) and (BMY18_RS01970 or BMY18_RS08190)
   MetaNetX MNXR81305

8. Methenyltetrahydrofolate Cyclohydrolase (MTHFC), EC 3.5.4.9
   H2O + 5,10-Methenyltetrahydrofolate ⇌ 10-Formyltetrahydrofolate + H+  (cytosol)
   Genes: BMY18_RS02890 or (BMY18_RS02895 and BMY18_RS02895)
   Rhea 23703; KEGG R01655; MetaNetX MNXR101748

9. alkaline phosphatase (Dihydroneopterin) (AKP1), EC 3.1.3.1
   7,8-dihydroneopterin 3-triphosphate(4-) + 3 H2O → Dihydroneopterin + 2 H+ + 3 phosphate  (cytosol)
   Genes: BMY18_RS15715 or BMY18_RS08185
   MetaNetX MNXR603

10. dihydropteroate synthase (DHPS), EC 2.5.1.15
   2-Amino-4-hydroxy-6-hydroxymethyl-7,8-dihydropteridine + 4-Aminobenzoate → Dihydropteroate + H2O  (cytosol)
   Genes: BMY18_RS08180
   MetaNetX MNXR1587

11. 5-Formethyltetrahydrofolate Cyclo-Ligase (FTHFCL), EC 6.3.3.2
   5-formyltetrahydrofolate(2-) + ATP → ADP + 5,10-Methenyltetrahydrofolate + phosphate  (cytosol)
   Genes: BMY18_RS11255
   Rhea 10491; KEGG R02301; MetaNetX MNXR99668

12. Methylenetetrahydrofolate Dehydrogenase (NADP) (MTHFD), EC 1.5.1.5
   5,10-Methylenetetrahydrofolate + NADP+ ⇌ 5,10-Methenyltetrahydrofolate + NADPH  (cytosol)
   Genes: BMY18_RS02895 and BMY18_RS02895
   Rhea 22815; KEGG R01220; MetaNetX MNXR101749

13. 2-amino-4-hydroxy-6-hydroxymethyldihydropteridine diphosphokinase (HPPK), EC 2.7.6.3
   2-Amino-4-hydroxy-6-hydroxymethyl-7,8-dihydropteridine + ATP → 2-Amino-4-hydroxy-6-hydroxymethyl-7,8-dihydropteridine diphosphate + AMP + H+  (cytosol)
   Genes: BMY18_RS08175
   MetaNetX MNXR55638

14. dihydropteroate synthase (FOLD3), EC 2.5.1.15
   2-Amino-4-hydroxy-6-hydroxymethyl-7,8-dihydropteridine diphosphate + 4-Aminobenzoate → Dihydropteroate + Diphosphate  (cytosol)
   Genes: BMY18_RS08180
   MetaNetX MNXR69004

15. methylenetetrahydrofolate reductase NADPH2 (METFR), EC 1.5.1.20
   5-Methyltetrahydrofolate + NADP+ ⇌ 2 H+ + 5,10-Methylenetetrahydrofolate + NADPH  (cytosol)
   Genes: BMY18_RS08875 or BMY18_RS12835
   MetaNetX MNXR3645

16. GTP 7, 8-8, 9-Dihydrolase (r0120), EC 3.5.4.16
   GTP + H2O → Formamidopyrimidine nucleoside triphosphate  (cytosol)
   Genes: BMY18_RS17155
   MetaNetX MNXR2834

17. Formamidopyrimidine Nucleoside Triphosphate 7, 8-8, 9-Dihydrolase (r0775), EC 3.5.4.16
   Formamidopyrimidine nucleoside triphosphate + H2O → 2,5-Diaminopyrimidine nucleoside triphosphate + Formate + H+  (cytosol)
   Genes: BMY18_RS17155
   MetaNetX MNXR85297

18. GTP 7, 8-8, 9-Dihydrolase (r0777), EC 3.5.4.16
   2,5-Diaminopyrimidine nucleoside triphosphate → 2,5-Diamino-6-(5-triphosphoryl-3,4-trihydroxy-2-oxopentyl)- amino-4-oxopyrimidine  (cytosol)
   Genes: BMY18_RS17155
   MetaNetX MNXR74388

19. 2-Amino-4-Hydroxy-6- (Erythro-1, 2, 3-Trihydroxypropyl) Dihydropteridine Triphosphate 7, 8-8, 9-Dihydrolase (r0708), EC 3.5.4.16
   7,8-dihydroneopterin 3-triphosphate(4-) + H2O → 2,5-Diamino-6-(5-triphosphoryl-3,4-trihydroxy-2-oxopentyl)- amino-4-oxopyrimidine  (cytosol)
   Genes: BMY18_RS17155
   MetaNetX MNXR74304